One subsystem of EMBL GEMs Pseudomonas guineae LMG 24016, a genome-scale metabolic model of Pseudomonas guineae LMG 24016: 4 reactions and 2 genes.
The model file names no subsystems; reactions are grouped by the subsystem or pathway that their identifiers have in BiGG, VMH, KEGG or MetaCyc, so a group may be only a fragment of its pathway.

- O2 + 3-4-Dihydroxyphenylacetate => H+ + 2-Hydroxy-5-carboxymethylmuconate-Semialdehyde in the cytosol. 3 4 dihydroxyphenylacetate 2 3 dioxygenase (EC 1.13.11.15), no gene assigned.
- H2O + NAD+ + 2-Hydroxy-5-carboxymethylmuconate-Semialdehyde => 2 H+ + NADH + 5-Carboxymethyl-2-hydroxymuconate in the cytosol. 4 carboxy 2 hydroxymuconate 6 semialdehyde dehydrogenase (EC 1.2.1.60), encoded by WP_090240864.1.
- 5-Carboxymethyl-2-hydroxymuconate => 5-Carboxy-2-oxohept-3-enedioate in the cytosol. 5 carboxymethyl 2 hydroxymuconate delta isomerase (EC 5.3.3.10), no gene assigned.
- H+ + 5-Carboxy-2-oxohept-3-enedioate => CO2 + 2-Hydroxyhepta-2-4-dienedioate in the cytosol. 5 carboxy 2 oxohept 3 enedioate decarboxylation, encoded by WP_090241359.1.

Subsystem: 4 hydroxyphenylacetate catabolism